Pathway: Pentose phosphate pathway - Pelosinus sp. UFO1
KEGG pathway puf00030
Organism: Pelosinus sp. UFO1 (Prokaryotes > Bacteria > other Bacillota > Pelosinus)
Derived from the reference map by orthology, which does not show that the pathway is active here.
Class: Metabolism > Carbohydrate metabolism

The pentose phosphate pathway is a process of glucose turnover that produces NADPH as reducing equivalents and pentoses as essential parts of nucleotides. There are two different phases in the pathway. One is irreversible oxidative phase in which glucose-6P is converted to ribulose-5P by oxidative decarboxylation, and NADPH is generated. The other is reversible non-oxidative phase in which phosphorylated sugars are interconverted to generate xylulose-5P, ribulose-5P, and ribose-5P. Phosphoribosyl pyrophosphate (PRPP) formed from ribose-5P is an activated compound used in the biosynthesis of histidine and purine/pyrimidine nucleotides. This pathway map also shows the Entner-Doudoroff pathway where 6-P-gluconate is dehydrated and then cleaved into pyruvate and glyceraldehyde-3P.

## Pentose phosphate pathway (Pentose phosphate cycle) (module M00004, complete in this genome)
1) beta-D-Glucose 6-phosphate => D-Glucono-1,5-lactone 6-phosphate. beta-D-Glucose 6-phosphate + NADP+ <=> D-Glucono-1,5-lactone 6-phosphate + NADPH + H+ (R02736, EC 1.1.1.363, 1.1.1.49). Catalysed by glucose-6-phosphate 1-dehydrogenase: UFO1_0957. Alternatively: beta-D-Glucose 6-phosphate + NAD+ <=> D-Glucono-1,5-lactone 6-phosphate + NADH + H+ (R10907, EC 1.1.1.363). Catalysed by glucose-6-phosphate 1-dehydrogenase: UFO1_0957.
2) D-Glucono-1,5-lactone 6-phosphate => 6-Phospho-D-gluconate. D-Glucono-1,5-lactone 6-phosphate + H2O <=> 6-Phospho-D-gluconate (R02035, EC 3.1.1.31). Catalysed by 6-phosphogluconolactonase: UFO1_0958; 6-phosphogluconolactonase: UFO1_3005.
3) 6-Phospho-D-gluconate => D-Ribulose 5-phosphate. 6-Phospho-D-gluconate + NADP+ <=> D-Ribulose 5-phosphate + CO2 + NADPH + H+ (R01528, EC 1.1.1.44). Catalysed by 6-phosphogluconate dehydrogenase: UFO1_4433. Alternatively: 6-Phospho-D-gluconate + NAD+ <=> D-Ribulose 5-phosphate + CO2 + NADH + H+ (R10221, EC 1.1.1.343). Catalysed by 6-phosphogluconate dehydrogenase: UFO1_4433.
4) D-Ribulose 5-phosphate <=> D-Xylulose 5-phosphate (R01529, EC 5.1.3.1). Catalysed by ribulose-phosphate 3-epimerase: UFO1_2379.
5) From the product of step 3: D-Ribulose 5-phosphate <=> D-Ribose 5-phosphate. D-Ribose 5-phosphate <=> D-Ribulose 5-phosphate (R01056, EC 5.3.1.6). Catalysed by ribose 5-phosphate isomerase B: UFO1_3932, UFO1_4283.
6) D-Ribose 5-phosphate + D-Xylulose 5-phosphate <=> Sedoheptulose 7-phosphate + D-Glyceraldehyde 3-phosphate. Sedoheptulose 7-phosphate + D-Glyceraldehyde 3-phosphate <=> D-Ribose 5-phosphate + D-Xylulose 5-phosphate (R01641, EC 2.2.1.1). Catalysed by transketolase: UFO1_0100, UFO1_0101, UFO1_0872, UFO1_0873, UFO1_1796, UFO1_1797, UFO1_3930, UFO1_3931, UFO1_4077, UFO1_4078, UFO1_4508.
7) Sedoheptulose 7-phosphate + D-Glyceraldehyde 3-phosphate <=> D-Erythrose 4-phosphate + D-Fructose 6-phosphate (R08575, EC 2.2.1.2). Catalysed by transaldolase: UFO1_0461, UFO1_1048.
8) D-Erythrose 4-phosphate + D-Xylulose 5-phosphate <=> D-Fructose 6-phosphate + D-Glyceraldehyde 3-phosphate. D-Fructose 6-phosphate + D-Glyceraldehyde 3-phosphate <=> D-Erythrose 4-phosphate + D-Xylulose 5-phosphate (R01067, EC 2.2.1.1). Catalysed by transketolase: UFO1_0100, UFO1_0101, UFO1_0872, UFO1_0873, UFO1_1796, UFO1_1797, UFO1_3930, UFO1_3931, UFO1_4077, UFO1_4078, UFO1_4508.
9) D-Fructose 6-phosphate <=> alpha-D-Glucose 6-phosphate. alpha-D-Glucose 6-phosphate <=> D-Fructose 6-phosphate (R13199, EC 5.3.1.9). Catalysed by glucose-6-phosphate isomerase: UFO1_3741, UFO1_4138.
10) alpha-D-Glucose 6-phosphate <=> beta-D-Glucose 6-phosphate (R02739, EC 5.3.1.9). Catalysed by glucose-6-phosphate isomerase: UFO1_3741, UFO1_4138.

## Formaldehyde assimilation, ribulose monophosphate pathway (module M00345, partly present)
1) D-Ribulose 5-phosphate + Formaldehyde <=> D-arabino-Hex-3-ulose 6-phosphate. Reaction R05338. No gene is listed for this step.
2) D-arabino-Hex-3-ulose 6-phosphate <=> D-Fructose 6-phosphate (R05339, EC 5.3.1.27). Catalysed by 6-phospho-3-hexuloisomerase: UFO1_0637.
3) D-Fructose 6-phosphate => D-Fructose 1,6-bisphosphate. ATP + D-Fructose 6-phosphate <=> ADP + D-Fructose 1,6-bisphosphate (R00756, EC 2.7.1.11). Catalysed by 6-phosphofructokinase 1: UFO1_0105, UFO1_1082, UFO1_3929; ATP-dependent phosphofructokinase / diphosphate-dependent phosphofructokinase: UFO1_0080, UFO1_0549, UFO1_0973.
4) D-Fructose 1,6-bisphosphate <=> D-Glyceraldehyde 3-phosphate. D-Fructose 1,6-bisphosphate <=> Glycerone phosphate + D-Glyceraldehyde 3-phosphate (R01068, EC 4.1.2.13). Catalysed by fructose-bisphosphate aldolase, class II: UFO1_0259, UFO1_0723, UFO1_1321, UFO1_1478, UFO1_1870, UFO1_3174, UFO1_3742.

## Further reactions
* 2-Dehydro-3-deoxy-6-phospho-D-gluconate <=> D-Glyceraldehyde 3-phosphate + Pyruvate (R05605, EC 4.1.2.14). Catalysed by 2-dehydro-3-deoxyphosphogluconate aldolase / (4S)-4-hydroxy-2-oxoglutarate aldolase: UFO1_0363, UFO1_3800, UFO1_3828; 2-dehydro-3-deoxy-phosphogluconate aldolase: UFO1_3204.
* D-Ribose 5-phosphate <=> 5-Phospho-alpha-D-ribose 1-diphosphate. ATP + D-Ribose 5-phosphate <=> AMP + 5-Phospho-alpha-D-ribose 1-diphosphate (R01049, EC 2.7.6.1). Catalysed by ribose-phosphate pyrophosphokinase: UFO1_4298.
* D-Glyceraldehyde => D-Glycerate. D-Glyceraldehyde + H2O + Oxidized ferredoxin <=> D-Glycerate + H+ + Reduced ferredoxin (R08571, EC 1.2.7.5). Catalysed by aldehyde:ferredoxin oxidoreductase: UFO1_3797.
* 2-Dehydro-3-deoxy-D-gluconate => 2-Dehydro-3-deoxy-6-phospho-D-gluconate. ATP + 2-Dehydro-3-deoxy-D-gluconate <=> ADP + 2-Dehydro-3-deoxy-6-phospho-D-gluconate (R01541, EC 2.7.1.45). Catalysed by 2-dehydro-3-deoxygluconokinase: UFO1_3801, UFO1_3832.
* D-Fructose 6-phosphate <=> D-Fructose 1,6-bisphosphate. Diphosphate + D-Fructose 6-phosphate <=> Orthophosphate + D-Fructose 1,6-bisphosphate (R00764, EC 2.7.1.90). Catalysed by ATP-dependent phosphofructokinase / diphosphate-dependent phosphofructokinase: UFO1_0080, UFO1_0549, UFO1_0973.
* D-Fructose 1,6-bisphosphate => D-Fructose 6-phosphate. D-Fructose 1,6-bisphosphate + H2O <=> D-Fructose 6-phosphate + Orthophosphate (R00762, EC 3.1.3.11). Catalysed by fructose-1,6-bisphosphatase II: UFO1_0462.
* alpha-D-Glucose 6-phosphate <=> beta-D-Fructose 6-phosphate (R02740, EC 5.3.1.9). Catalysed by glucose-6-phosphate isomerase: UFO1_3741, UFO1_4138.
* D-Gluconic acid => 6-Phospho-D-gluconate. ATP + D-Gluconic acid <=> ADP + 6-Phospho-D-gluconate (R01737, EC 2.7.1.12). Catalysed by gluconokinase: UFO1_4784.
* D-Ribose <=> D-Ribose 5-phosphate. ATP + D-Ribose <=> ADP + D-Ribose 5-phosphate (R01051, EC 2.7.1.15). Catalysed by ribokinase: UFO1_0638, UFO1_1261.
* alpha-D-Ribose 1-phosphate <=> D-Ribose 5-phosphate (R01057, EC 5.4.2.2, 5.4.2.7). Catalysed by phosphoglucomutase: UFO1_0374; phosphopentomutase: UFO1_1809; phosphomannomutase / phosphoglucomutase: UFO1_0072.
* 2-Deoxy-D-ribose 1-phosphate <=> 2-Deoxy-D-ribose 5-phosphate (R02749, EC 5.4.2.7). Catalysed by phosphopentomutase: UFO1_1809.
* 2-Deoxy-D-ribose 5-phosphate <=> D-Glyceraldehyde 3-phosphate. 2-Deoxy-D-ribose 5-phosphate <=> D-Glyceraldehyde 3-phosphate + Acetaldehyde (R01066, EC 4.1.2.4). Catalysed by deoxyribose-phosphate aldolase: UFO1_0069, UFO1_0644, UFO1_3933.
* Deoxyribose <=> 2-Deoxy-D-ribose 5-phosphate. 2-Deoxy-D-ribose 5-phosphate + ADP <=> Deoxyribose + ATP (R02750, EC 2.7.1.15). Catalysed by ribokinase: UFO1_0638, UFO1_1261.
* 2-Amino-2-deoxy-D-gluconate => D-Glucosaminate-6-phosphate. 2-Amino-2-deoxy-D-gluconate + Protein N(pi)-phospho-L-histidine <=> D-Glucosaminate-6-phosphate + Protein histidine (R10407, EC 2.7.1.203). Catalysed by D-glucosaminate PTS system EIIB component: UFO1_0311; D-glucosaminate PTS system EIIC component: UFO1_0312.
* D-Glucosaminate-6-phosphate => 2-Dehydro-3-deoxy-6-phospho-D-gluconate. D-Glucosaminate-6-phosphate <=> 2-Dehydro-3-deoxy-6-phospho-D-gluconate + Ammonia (R10408, EC 4.3.1.29). Catalysed by D-glucosaminate-6-phosphate ammonia-lyase: UFO1_3205.

## Modules complete in this genome
* Glucuronate degradation, glucuronate => pyruvate + glyceraldehyde-3P (M00061)
* Pentose phosphate pathway (Pentose phosphate cycle) (M00004)
* PRPP biosynthesis, ribose-5P => PRPP (M00005)
* Pentose phosphate pathway, oxidative phase, glucose-6P => ribulose-5P (M00006)
* Pentose phosphate pathway, non-oxidative phase, fructose-6P => ribose-5P (M00007)
* Galacturonate degradation, bacteria, galacturonate => pyruvate + glyceraldehyde-3P (M00631)
